A KEGG organism pathway
Organism: Triticum urartu (red wild einkorn wheat) (Eukaryotes > Plants > Monocots > Grass family)
Derived from the reference map by orthology, which does not show that the pathway is active here.

Reactions:
  Plastoquinol + Oxidized plastocyanin => Plastoquinone + Reduced plastocyanin. Plastoquinol + 2 Oxidized plastocyanin + 2 H+ <=> Plastoquinone + 2 Reduced plastocyanin + 4 H+ (R03817, EC 7.1.1.6). Catalysed by cytochrome b6-f complex iron-sulfur subunit: PETC (125536644).
  Plastoquinone + H2O => Plastoquinol + Oxygen. 2 H2O + 2 Plastoquinone + 4 hn <=> Oxygen + 2 Plastoquinol (R09503, EC 1.10.3.9). Catalysed by photosystem II P680 reaction center D1 protein: 125506689, 125509078, 125510819, 125523291, psbA (16792961); photosystem II P680 reaction center D2 protein: 125511241, 125527850, 125531820, 125536249, 125551591, psbD (16792894).
  Reduced plastocyanin + Oxidized ferredoxin => Oxidized plastocyanin + Reduced ferredoxin. Reduced plastocyanin + Oxidized ferredoxin + hn <=> Oxidized plastocyanin + Reduced ferredoxin (R09542, EC 1.97.1.12). Catalysed by photosystem I P700 chlorophyll a apoprotein A1: psaA (16792939); photosystem I P700 chlorophyll a apoprotein A2: 125546415, psaB (16792972); photosystem I iron-sulfur center: psaC (16792907).

Other genes on the map:
  PSAG (125509735): photosystem I subunit V [K08905]
  PSAF (125510781): photosystem I subunit III [K02694]
  125510835: ferredoxin--NADP reductase, root isozyme, chloroplastic-like [K02641; EC 1.18.1.2]
  125511019: photosystem I subunit II [K02692]
  125511220: photosystem I subunit IV [K02693]
  125512913: photosystem II 10kDa protein [K03541]
  125512950: ferredoxin--NADP reductase, leaf isozyme 2, chloroplastic-like [K02641; EC 1.18.1.2]
  PNSL2 (125513449): photosystem II oxygen-evolving enhancer protein 3 [K08901]
  125518615: F-type H+-transporting ATPase subunit a [K02108]
  125518616: F-type H+-transporting ATPase subunit a [K02108]
  125519989: ferredoxin [K02639]
  125520031: ferredoxin [K02639]
  125520089: photosystem II PsbY protein [K02723]
  125521792: LOW QUALITY PROTEIN: ATP synthase subunit alpha, chloroplastic-like [K02111; EC 7.1.2.2, 7.2.2.1]
  125522294: ferredoxin [K02639]
  125523922: photosystem II PsbW protein [K02721]
  PSBY (125525673): photosystem II PsbY protein [K02723]
  125525924: ferredoxin--NADP reductase, leaf isozyme 1, chloroplastic-like [K02641; EC 1.18.1.2]
  125527565: photosystem II oxygen-evolving enhancer protein 3 [K08901]
  125527891: ATP synthase subunit alpha, chloroplastic-like [K02111; EC 7.1.2.2, 7.2.2.1]
  125528161: ATP synthase subunit alpha, chloroplastic-like [K02111; EC 7.1.2.2, 7.2.2.1]
  125528800: photosystem I subunit VI [K02695]
  125529418: photosystem II oxygen-evolving enhancer protein 3 [K08901]
  125529642: ATP synthase subunit beta, chloroplastic [K02112; EC 7.1.2.2, 7.2.2.1]
  125529866: plastocyanin [K02638]
  125530143: ferredoxin--NADP reductase, embryo isozyme, chloroplastic isoform X1 [K02641; EC 1.18.1.2]
  125530150: ATP synthase subunit beta, chloroplastic-like [K02112; EC 7.1.2.2, 7.2.2.1]
  125535089: ATP synthase subunit beta, chloroplastic-like [K02112; EC 7.1.2.2, 7.2.2.1]
  PSAN (125535792): photosystem I subunit PsaN [K02701]
  125535943: photosystem II oxygen-evolving enhancer protein 3 [K08901]
  PSAO (125536082): photosystem I subunit PsaO [K14332]
  CYTC6A (125536577): cytochrome c6 [K08906]
  ATPC1 (125536729): F-type H+-transporting ATPase subunit gamma [K02115]
  125536765: photosystem II oxygen-evolving enhancer protein 3 [K08901]
  125536771: photosystem II oxygen-evolving enhancer protein 3 [K08901]
  125537154: photosystem II oxygen-evolving enhancer protein 1 [K02716]
  125537394: photosystem II oxygen-evolving enhancer protein 2 [K02717]
  125537419: photosystem II 10kDa protein [K03541]
  125537431: ferredoxin--NADP reductase, embryo isozyme, chloroplastic-like [K02641; EC 1.18.1.2]
  PSAK (125537432): photosystem I subunit X [K02698]
  125538034: ferredoxin [K02639]
  125539113: photosystem II oxygen-evolving enhancer protein 3 [K08901]
  PSAL (125542480): photosystem I subunit XI [K02699]
  125542919: ATP synthase subunit beta, chloroplastic-like [K02112; EC 7.1.2.2, 7.2.2.1]
  125543019: ATP synthase subunit beta, chloroplastic-like [K02112; EC 7.1.2.2, 7.2.2.1]
  125544966: photosystem II PsbW protein [K02721]
  125545255: photosystem II 13kDa protein [K08903]
  NPQ4 (125545392): photosystem II 22kDa protein [K03542]
  125546933: ATP synthase subunit beta, chloroplastic-like [K02112; EC 7.1.2.2, 7.2.2.1]
  125548854: ferredoxin [K02639]
  PPL1 (125550123): photosystem II oxygen-evolving enhancer protein 2 [K02717]
  FDC2 (125550267): ferredoxin [K02639]
  125550276: ferredoxin [K02639]
  125551556: ferredoxin [K02639]
  125551818: photosystem II Psb27 protein [K08902]
  PSB27 (125551820): photosystem II Psb27 protein [K08902]
  PDE334 (125552114): F-type H+-transporting ATPase subunit b [K02109]
  125552122: F-type H+-transporting ATPase subunit b [K02109]
  125553041: ferredoxin [K02639]
  125553048: photosystem II 13kDa protein [K08903]
  125554349: ferredoxin [K02639]
  atpE (16792886): ATP synthase CF1 epsilon subunit [K02114]
  petA (16792892): cytochrome f [K02634]
  psbM (16792897): photosystem II protein M [K02714]
  petN (16792898): cytochrome b6/f complex subunit VIII [K03689]
  atpH (16792925): ATP synthase CF0 subunit III [K02110]
  psbB (16792936): photosystem II 47 kDa protein [K02704]
  atpB (16792944): ATP synthase CF1 beta subunit [K02112; EC 7.1.2.2, 7.2.2.1]
  petB (16792946): cytochrome b6 [K02635]
  atpF (16792949): ATP synthase CF0 subunit I [K02109]
  atpA (16792951): ATP synthase CF1 alpha subunit [K02111; EC 7.1.2.2, 7.2.2.1]
  psbK (16792964): photosystem II protein K [K02712]
  psbC (16792966): photosystem II CP43 chlorophyll apoprotein [K02705]
  atpI (16792967): ATP synthase CF0 subunit IV [K02108]
  psbZ (16792971): photosystem II protein Z [K02724]
  psbI (16792976): photosystem II protein I [K02710]

Compounds on the reference map, across all species:
H2O; ATP; NADPH; NADP+; Oxygen; ADP; Orthophosphate; Manganese; H+; Plastoquinone; Plastoquinol

The pathway described above: Photosynthesis - Triticum urartu (red wild einkorn wheat)
KEGG pathway tua00195
Class: Metabolism > Energy metabolism

Photosynthesis in green plants and specialized bacteria is the process of utilizing light energy to synthesize organic compounds from carbon dioxide and water. It consists of the light dependent part (light reaction) and the light independent part (dark reaction, carbon fixation). The light reaction takes place in thylakoid, a membrane-bound compartment inside chloroplasts and cyanobacteria. The light energy is used by photosystems I and II to generate proton motive force and reducing power (NADPH or NADH). The proton motive force is used by ATP synthase to generate ATP, essentially in the same way as the mitochondrial respiratory chain. The supplies of ATP and NAD(P)H are then used to fix carbon dioxide.

Modules complete in this genome:
  Photosystem I (M00163)

Related pathways:
  Photosynthesis - antenna proteins; Carbon fixation by Calvin cycle
